Starch and sucrose metabolism - Malaciobacter molluscorum
KEGG pathway amol00500
Organism: Malaciobacter molluscorum (Prokaryotes > Bacteria > Campylobacterota > Malaciobacter)
Genes are placed on KEGG's reference pathway by orthology. The organism may not use every step.
Class: Metabolism > Carbohydrate metabolism

## Reactions
* D-Glucose 1-phosphate => UDP-glucose. UTP + D-Glucose 1-phosphate <=> Diphosphate + UDP-glucose (R00289, EC 2.7.7.9). Catalysed by UTP--glucose-1-phosphate uridylyltransferase: galU (AMOL_0765).
* D-Glucose 1-phosphate <=> D-Glucose 6-phosphate (R08639, EC 5.4.2.2). Catalysed by phosphomannomutase / phosphoglucomutase: AMOL_0028.
* D-Glucose 1-phosphate => CDP-glucose. CTP + D-Glucose 1-phosphate <=> Diphosphate + CDP-glucose (R00956, EC 2.7.7.33). Catalysed by glucose-1-phosphate cytidylyltransferase: AMOL_1944.
* D-Glucose 6-phosphate <=> D-Fructose 6-phosphate (R00771, EC 5.3.1.9). Catalysed by glucose-6-phosphate isomerase: pgi (AMOL_0766).
